One subsystem of 2741495.3 (emmamglass/ProbioticsAndWomensHealth), a genome-scale metabolic model of Sphingomonas hominis: 8 reactions and 15 genes.
The model file names no subsystems; reactions are grouped by the subsystem or pathway that their identifiers have in BiGG, VMH, KEGG or MetaCyc, so a group may be only a fragment of its pathway.
Gene identifiers with a prefix, such as geo:Geob_2455, appear to be sequence matches in KEGG and can belong to other species.

1. reduced ferredoxin:dinitrogen oxidoreductase (ATP-hydrolysing), EC 1.18.6.1
   N2 + 8 Reducedferredoxin + 16 H2O + 16 ATP <=> 8 Oxidizedferredoxin + H2 + 16 ADP + 16 Phosphate + 2 NH3 + 6 H+  (cytosol)
   Genes: geo:Geob_2455 or mka:MK1416 or mdv:C5Q96_04625

2. ethylnitronate:oxygen 2-oxidoreductase (nitrite-forming), EC 1.13.12.16
   Ethylnitronate + O2 + H+ + FMNH2 <=> H2O + FMN + Acetaldehyde + Nitrite  (cytosol)
   Genes: smy:BJP26_10580 or sphf:DM480_12510 or bao:BAMF_2926

3. Nitrite Reductase (No-Forming), EC 1.7.2.1
   Nitrite + H+ + Cytochrome c2+ <=> NO + H2O + Cytochrome c3+  (cytosol)
   Genes: tsc:TSC_c17620 or oca:OCAR_7249 or bbet:F8237_21545

4. ammonia:ferricytochrome-c oxidoreductase, EC 1.7.2.2
   2 H2O + NH3 + 6 Cytochrome c3+ <=> 7 H+ + Nitrite + 6 Cytochrome c2+  (cytosol)
   Genes: prag:EKN56_20175

5. Nitric-Oxide:Oxidized Azurin Oxidoreductase, EC 1.7.2.1
   Oxidized azurin + H2O + NO <=> Reduced azurin + H+ + Nitrite  (cytosol)
   Genes: tsc:TSC_c17620 or oca:OCAR_7249 or bbet:F8237_21545

6. ammonium-hydroxide:NADP+ oxidoreductase, EC 1.7.1.4
   3 NADH + 4 H+ + Nitrite => NH4OH + H2O + 3 NAD  (cytosol)
   Genes: aprs:BI364_15200

7. ATP:carbamate phosphotransferase, EC 2.7.2.2
   Carbamate + ATP <=> ADP + Carbamoylphosphate  (cytosol)
   Genes: spau:DRN02_006310 or smy:BJP26_16730 or haxi:HAALTHF_04080n

8. Nitrile aminohydrolase, EC 3.5.5.1, 3.5.5.2, 3.5.5.5
   R-CN + 2 H2O <=> NH3 + Carboxylic acid  (cytosol)
   Genes: pse:NH8B_1273

Subsystem: Nitrogen metabolism